Organism: Cucumis sativus L.
Source: MapMan bin assignment (PLAZA 5.0)

Genes assigned to this bin (16):
CsaV3_2G005350, CsaV3_2G005360, CsaV3_2G006370, CsaV3_2G006380, CsaV3_2G006390, CsaV3_2G006420, CsaV3_2G006440, CsaV3_2G006460, CsaV3_2G006470, CsaV3_2G023200, CsaV3_2G023210, CsaV3_2G023220, CsaV3_4G023860, CsaV3_4G023890, CsaV3_6G038170, CsaV3_7G027160

MapMan bin: Enzyme classification > EC_1 oxidoreductases > EC_1.13 oxidoreductase acting on single donor with incorporation of molecular oxygen (oxygenase)
Identifier: 50.1.12
Parent bin: Enzyme classification > EC_1 oxidoreductases
